Ubiquinone biosynthesis in Sphingopyxis alaskensis RB2256

Class: Cofactor biosynthesis. Proteins placed by automatic annotation (unreviewed entries).

Member: 4-hydroxybenzoate polyprenyltransferase (EC 2.5.1.39). Genes: ubiA (Sala_2271, Q1GQU2)
  all-trans-octaprenyl diphosphate + 4-hydroxybenzoate = 4-hydroxy-3-(all-trans-octaprenyl)benzoate + diphosphate [RHEA:27782]
Member: 2-methoxy-6-polyprenyl-1,4-benzoquinol methylase (EC 2.1.1.201); demethylmenaquinone methyltransferase (EC 2.1.1.163). Genes: ubiE (Sala_3186, Q1GN83)
  a 2-methoxy-6-(all-trans-polyprenyl)benzene-1,4-diol + S-adenosyl-L-methionine = a 5-methoxy-2-methyl-3-(all-trans-polyprenyl)benzene-1,4-diol + S-adenosyl-L-homocysteine + H(+) [RHEA:28286]
  a 2-demethylmenaquinol + S-adenosyl-L-methionine = a menaquinol + S-adenosyl-L-homocysteine + H(+) [RHEA:42640]
Member: 3-demethylubiquinol 3-O-methyltransferase (EC 2.1.1.64); 2-polyprenyl-6-hydroxyphenol methylase (EC 2.1.1.222). Genes: ubiG (Sala_2143, Q1GR70)
  a 3-demethylubiquinol + S-adenosyl-L-methionine = a ubiquinol + S-adenosyl-L-homocysteine + H(+) [RHEA:44380]
  a 3-(all-trans-polyprenyl)benzene-1,2-diol + S-adenosyl-L-methionine = a 2-methoxy-6-(all-trans-polyprenyl)phenol + S-adenosyl-L-homocysteine + H(+) [RHEA:31411]
Member: 3-demethoxyubiquinol 3-hydroxylase (EC 1.14.99.60). Genes: coq7 (Sala_0572, Q1GVM9)
  a 5-methoxy-2-methyl-3-(all-trans-polyprenyl)benzene-1,4-diol + AH2 + O2 = a 3-demethylubiquinol + A + H2O [RHEA:50908]
Other members. Genes: Sala_3185 (Q1GN84), Sala_2668 (Q1GPP9)
